A KEGG organism pathway
Organism: Terricaulis silvestris (Prokaryotes > Bacteria > Alphaproteobacteria > Terricaulis)
Projected from a reference pathway through KEGG orthologs, so not all of it need apply to this organism.

Reactions:
* 2-Hydroxy-2,4-pentadienoate => 4-Hydroxy-2-oxopentanoate. 2-Hydroxy-2,4-pentadienoate + H2O <=> 4-Hydroxy-2-oxopentanoate (R02601, EC 4.2.1.80). Catalysed by 2-keto-4-pentenoate hydratase: mhpD (DSM104635_03438).
* 2-Hydroxymuconate <=> gamma-Oxalocrotonate (R03966, EC 5.3.2.6). Catalysed by 4-oxalocrotonate tautomerase: DSM104635_03546.

The pathway described above: Dioxin degradation - Terricaulis silvestris
KEGG pathway tsv00621
Class: Metabolism > Xenobiotics biodegradation and metabolism

Dioxins and dioxin-like compounds, including PCDDs, PCDFs and PCBs, are persistent organic pollutants (POPs) that are resistant to environmental degradation. However, POPs can be degraded by certain microorganisms with acquisition of a novel set of enzymes, such as biphenyl degradation by Paraburkholderia xenovorans LB400 involving four novel enzymes encoded in operon-like structures. DDT, another POP, and carbazol are also known to be degraded in similar pathways.
